GMP biosynthesis in Xylanimonas oleitrophica

Class: Purine metabolism. Proteins placed by automatic annotation (unreviewed entries).

Sub-pathway: GMP from XMP (L-Gln route)
Step 1 of 1: GMP synthase (glutamine-hydrolyzing) (EC 6.3.5.2). Genes: guaA (DNL40_00560, A0A2W5X3H0)
  XMP + L-glutamine + ATP + H2O = GMP + L-glutamate + AMP + diphosphate + 2 H(+) [RHEA:11680]
